Organism: Vibrio aquimaris. Proteins placed by automatic annotation (unreviewed entries).

Sub-pathway: sirohydrochlorin from precorrin-2
Step 1 of 1: precorrin-2 dehydrogenase (EC 1.3.1.76). Genes: cysG1 (FIV01_07055, A0A5P9CJJ3)
  precorrin-2 + NAD(+) = sirohydrochlorin + NADH + 2 H(+) [RHEA:15613]

Not placed at a step:
Other members. Genes: cysG2 (FIV01_13185, A0A5P9CM27)

Pathway: siroheme biosynthesis (porphyrin-containing compound metabolism) in Vibrio aquimaris.
